L-methionine biosynthesis via de novo pathway in Roseovarius halotolerans

Class: Amino-acid biosynthesis. Proteins placed by automatic annotation (unreviewed entries).

Sub-pathway: L-homocysteine from O-succinyl-L-homoserine
Step 1 of 1. Genes: metZ (ROH8110_02677, A0A1X6ZF24)
  O-succinyl-L-homoserine + hydrogen sulfide = L-homocysteine + succinate [RHEA:27826]

Sub-pathway: L-homoserine from L-aspartate
Step 1 of 3: aspartate kinase (EC 2.7.2.4). Genes: ask_2 (ROH8110_02790, A0A1X6ZGW7)
  L-aspartate + ATP = 4-phospho-L-aspartate + ADP [RHEA:23776]
Step 2 of 3: aspartate-semialdehyde dehydrogenase (EC 1.2.1.11). Genes: asd2 (ROH8110_01692, A0A1X6YZS8)
  L-aspartate 4-semialdehyde + phosphate + NADP(+) = 4-phospho-L-aspartate + NADPH + H(+) [RHEA:24284]

Sub-pathway: O-acetyl-L-homoserine from L-homoserine
Step 1 of 1: homoserine O-acetyltransferase (EC 2.3.1.31). Genes: metA (ROH8110_01174, A0A1X6YNC1)
  L-homoserine + acetyl-CoA = O-acetyl-L-homoserine + CoA [RHEA:13701]

Not placed at a step:
Other members. Genes: hom (ROH8110_00258, A0A1X6Y8P9)
